Pathway: Inositol phosphate metabolism - Pigmentibacter ruber GTC16762
KEGG pathway prur00562
Organism: Pigmentibacter ruber GTC16762
Genes are placed on KEGG's reference pathway by orthology. The organism may not use every step.
Only part of this genome's gene assignments is listed here.
Class: Metabolism > Carbohydrate metabolism

## Reactions
- 1-Phosphatidyl-D-myo-inositol => Inositol 1-phosphate. 1-Phosphatidyl-D-myo-inositol + H2O <=> Inositol 1-phosphate + 1,2-Diacyl-sn-glycerol (R03332, EC 3.1.4.3). Catalysed by phospholipase C: GTC16762_11760.
